Glutathione biosynthesis in Achromobacter dolens

Class: Sulfur metabolism. Proteins placed by automatic annotation (unreviewed entries).

Sub-pathway: glutathione from L-cysteine and L-glutamate
Step 1 of 2: glutamate--cysteine ligase (EC 6.3.2.2). Genes: gshA (LMG26841_01951, A0A6S7CJ94)
  L-cysteine + L-glutamate + ATP = gamma-L-glutamyl-L-cysteine + ADP + phosphate + H(+) [RHEA:13285]
Step 2 of 2: glutathione synthase (EC 6.3.2.3). Genes: gshB (LMG26841_03532, A0A6S7D7X8)
  gamma-L-glutamyl-L-cysteine + glycine + ATP = glutathione + ADP + phosphate + H(+) [RHEA:13557]
